Organism: Candidatus Chryseobacterium massiliense. Proteins placed by automatic annotation (unreviewed entries).

Sub-pathway: UMP from uridine
Step 1 of 1: uridine/cytidine kinase (EC 2.7.1.48). Genes: DRF68_14355 (A0A3D9B010)
  uridine + ATP = UMP + ADP + H(+) [RHEA:16825]
  cytidine + ATP = CMP + ADP + H(+) [RHEA:24674]

Pathway: UMP biosynthesis via salvage pathway (pyrimidine metabolism) in Candidatus Chryseobacterium massiliense.
